L-threonine biosynthesis in Actinocatenispora sera

Class: Amino-acid biosynthesis. Proteins placed by automatic annotation (unreviewed entries).

Sub-pathway: L-threonine from L-aspartate
Step 1 of 5: aspartate kinase (EC 2.7.2.4). Genes: lysC (Asera_17080, A0A810KWJ5)
  L-aspartate + ATP = 4-phospho-L-aspartate + ADP [RHEA:23776]
Step 2 of 5: aspartate-semialdehyde dehydrogenase (EC 1.2.1.11). Genes: asd_1 (Asera_17070, A0A810KYT7), asd_2 (Asera_50940, A0A810L9L6)
  L-aspartate 4-semialdehyde + phosphate + NADP(+) = 4-phospho-L-aspartate + NADPH + H(+) [RHEA:24284]
Step 3 of 5: homoserine dehydrogenase (EC 1.1.1.3). Genes: thrA (Asera_38760, A0A810L6N9)
  L-homoserine + NAD(+) = L-aspartate 4-semialdehyde + NADH + H(+) [RHEA:15757]
  L-homoserine + NADP(+) = L-aspartate 4-semialdehyde + NADPH + H(+) [RHEA:15761]
Step 4 of 5: homoserine kinase (EC 2.7.1.39). Genes: thrB (Asera_38840, A0A810L5X3)
  L-homoserine + ATP = O-phospho-L-homoserine + ADP + H(+) [RHEA:13985]
Step 5 of 5: threonine synthase (EC 4.2.3.1). Genes: Asera_38770 (A0A810L452)
  O-phospho-L-homoserine + H2O = L-threonine + phosphate [RHEA:10840]
